Tetrahydrofolate biosynthesis in Synechococcus lacustris str. Tous

Class: Cofactor biosynthesis. Proteins placed by automatic annotation (unreviewed entries).

Sub-pathway: 2-amino-4-hydroxy-6-hydroxymethyl-7,8-dihydropteridine diphosphate from 7,8-dihydroneopterin triphosphate
Step 3 of 4: dihydroneopterin aldolase (EC 4.1.2.25). Genes: folB (C7K08_07045, A0A2P7EER4)
  7,8-dihydroneopterin = 6-hydroxymethyl-7,8-dihydropterin + glycolaldehyde [RHEA:10540]
Step 4 of 4: 2-amino-4-hydroxy-6-hydroxymethyldihydropteridine diphosphokinase (EC 2.7.6.3). Genes: folK (C7K08_08625, A0A2P7EDK1)
  6-hydroxymethyl-7,8-dihydropterin + ATP = (7,8-dihydropterin-6-yl)methyl diphosphate + AMP + H(+) [RHEA:11412]
